L-kynurenine degradation in Ciona savignyi

Class: Amino-acid degradation. Proteins placed by automatic annotation (unreviewed entries).

Sub-pathway: L-alanine and anthranilate from L-kynurenine
Step 1 of 1: kynureninase (EC 3.7.1.3). Genes: KYNU (H2Y9D3)
  L-kynurenine + H2O = anthranilate + L-alanine + H(+) [RHEA:16813]
  3-hydroxy-L-kynurenine + H2O = 3-hydroxyanthranilate + L-alanine + H(+) [RHEA:25143]
Step 1 of 1: kynureninase (EC 3.7.1.3). Genes: KYNU (H2Y9N5)
  3-hydroxy-L-kynurenine + H2O = 3-hydroxyanthranilate + L-alanine + H(+) [RHEA:25143]
  L-kynurenine + H2O = anthranilate + L-alanine + H(+) [RHEA:16813]
